EMBL GEMs Lactobacillus oeni DSM 19972: Purine and Pyrimidine Biosynthesis
Organism: Lactobacillus oeni DSM 19972
20 reactions and 20 genes.
The model file names no subsystems; reactions are grouped by the subsystem or pathway that their identifiers have in BiGG, VMH, KEGG or MetaCyc, so a group may be only a fragment of its pathway.

reaction | equation | compartment | EC | gene rule | PMID
Phosphoribosylaminoimidazole carboxylase | 5-amino-1-(5-phospho-D-ribosyl)imidazole + ATP + Bicarbonate -> 5-phosphoribosyl-5-carboxyaminoimidazole + ADP + H+ + Phosphate | cytosol | 6.3.4.18 | WP_057895616.1 or WP_057896048.1 | -
Phosphoribosylaminoimidazole carboxylase (mutase rxn) | 5-amino-1-(5-phospho-D-ribosyl)imidazole-4-carboxylate <-> 5-phosphoribosyl-5-carboxyaminoimidazole | cytosol | 5.4.99.18 | WP_057895616.1 | -
Aspartate carbamoyltransferase | L-Aspartate + Carbamoyl phosphate -> N-Carbamoyl-L-aspartate + H+ + Phosphate | cytosol | 2.1.3.2 | WP_083479414.1 | -
Dihydroorotase | (S)-Dihydroorotate + H2O <-> N-Carbamoyl-L-aspartate + H+ | cytosol | 3.5.2.3 | WP_057896554.1 | -
CTP synthase (glutamine) | ATP + L-Glutamine + H2O + UTP -> ADP + CTP + L-Glutamate + 2 H+ + Phosphate | cytosol | 6.3.4.2 | WP_057895257.1 | -
Dihydoorotic acid dehydrogenase  irreversible | (S)-Dihydroorotate + O2 -> Hydrogen peroxide + Orotate | cytosol | 1.3.99.11 | - | -
Orotate phosphoribosyltransferase | Orotidine 5'-phosphate + Diphosphate <-> Orotate + 5-Phospho-alpha-D-ribose 1-diphosphate | cytosol | 2.4.2.10 | WP_057896549.1 | -
Glutamine phosphoribosyldiphosphate amidotransferase | L-Glutamine + H2O + 5-Phospho-alpha-D-ribose 1-diphosphate -> L-Glutamate + Diphosphate + 5-Phospho-beta-D-ribosylamine | cytosol | 2.4.2.14 | WP_057896054.1 | -
Phosphoribosylglycinamide synthase | ATP + Glycine + 5-Phospho-beta-D-ribosylamine <-> ADP + N1-(5-Phospho-D-ribosyl)glycinamide + H+ + Phosphate | cytosol | 6.3.4.13 | WP_057896058.1 | -
Phosphoribosylglycinamide formyltransferase | 10-Formyltetrahydrofolate + N1-(5-Phospho-D-ribosyl)glycinamide <-> N2-Formyl-N1-(5-phospho-D-ribosyl)glycinamide + H+ + 5,6,7,8-Tetrahydrofolate | cytosol | 2.1.2.2 | WP_057896056.1 | -
Phosphoribosylaminoimidazolecarboxamide formyltransferase | 10-Formyltetrahydrofolate + 5-Amino-1-(5-Phospho-D-ribosyl)imidazole-4-carboxamide <-> 5-Formamido-1-(5-phospho-D-ribosyl)imidazole-4-carboxamide + 5,6,7,8-Tetrahydrofolate | cytosol | 2.1.2.3 | WP_057896057.1 | -
Orotidine-5'-phosphate decarboxylase | H+ + Orotidine 5'-phosphate -> CO2 + UMP | cytosol | 4.1.1.23 | WP_057896550.1 | -
Phosphoribosylaminoimidazolesuccinocarboxamide synthase | 5-amino-1-(5-phospho-D-ribosyl)imidazole-4-carboxylate + L-Aspartate + ATP -> (S)-2-[5-Amino-1-(5-phospho-D-ribosyl)imidazole-4-carboxamido]succinate + ADP + H+ + Phosphate | cytosol | 6.3.2.6 | WP_057896050.1 | -
Adenylosuccinate lyase | (S)-2-[5-Amino-1-(5-phospho-D-ribosyl)imidazole-4-carboxamido]succinate <-> 5-Amino-1-(5-Phospho-D-ribosyl)imidazole-4-carboxamide + Fumarate | cytosol | 4.3.2.2 | WP_057896049.1 | -
Adenylsuccinate lyase | N6-(1,2-Dicarboxyethyl)-AMP <-> AMP + Fumarate | cytosol | 4.3.2.2 | WP_057896049.1 | -
Adenylosuccinate synthase | L-Aspartate + GTP + IMP -> N6-(1,2-Dicarboxyethyl)-AMP + GDP + 2 H+ + Phosphate | cytosol | 6.3.4.4 | WP_057895584.1 | -
Guanylate kinase  GMPdATP | DATP + GMP <-> DADP + GDP | cytosol | 2.7.4.8 | WP_057895407.1 or WP_057896658.1 | -
GMP reductase | GMP + 2 H+ + NADPH -> IMP + NADP+ + Ammonium | cytosol | 1.7.1.7 | WP_057896734.1 | -
IMP dehydrogenase | H2O + IMP + NAD+ -> H+ + NADH + Xanthosine 5'-phosphate | cytosol | 1.1.1.205 | WP_057895783.1 | -
GMP synthase | ATP + L-Glutamine + H2O + Xanthosine 5'-phosphate -> AMP + L-Glutamate + GMP + 2 H+ + Diphosphate | cytosol | 6.3.5.2 | WP_057895389.1 or WP_057896871.1 | -

Genes: WP_057896049.1, WP_057895584.1, WP_057896057.1, WP_057895616.1, WP_057896048.1, WP_083479414.1, WP_057895257.1, WP_057896554.1, WP_057896056.1, WP_057895407.1, WP_057896658.1, WP_057896054.1, WP_057896734.1, WP_057895389.1, WP_057896871.1, WP_057895783.1, WP_057896550.1, WP_057896549.1, WP_057896058.1, WP_057896050.1